Organism: Paenibacillus lentus. Proteins placed by automatic annotation (unreviewed entries).

Sub-pathway: FMN from riboflavin (ATP route)
Step 1 of 1: riboflavin kinase (EC 2.7.1.26); FAD synthase (EC 2.7.7.2). Genes: EIM92_17595 (A0A3Q8S5P6)
  riboflavin + ATP = FMN + ADP + H(+) [RHEA:14357]
  FMN + ATP + H(+) = FAD + diphosphate [RHEA:17237]

Pathway: FMN biosynthesis (cofactor biosynthesis) in Paenibacillus lentus.
